Organism: Solanum lycopersicum
Source: MapMan bin assignment (MapMan store resource 539)

Genes assigned to this bin (1):
- LOC101268498 (phenylalanine--tRNA ligase beta subunit, cytoplasmic)

MapMan bin: Protein biosynthesis > aminoacyl-tRNA synthetase activities > phenylalanine-tRNA ligase heterodimer > subunit beta
Identifier: 17.2.16.2
Parent bin: Protein biosynthesis > aminoacyl-tRNA synthetase activities > phenylalanine-tRNA ligase heterodimer
